# Alcoholic liver disease - Crocuta crocuta (spotted hyena)
KEGG pathway ccru04936
Organism: Crocuta crocuta (spotted hyena) (Eukaryotes > Animals > Mammals > Carnivora)
Genes are placed on KEGG's reference pathway by orthology. The organism may not use every step.
Only part of this genome's gene assignments is listed here.
Class: Human Diseases > Endocrine and metabolic disease

[Interactions and regulation (reference wiring, genes placed by orthology)]
* C2 activates 144219990 [C3].
* 144219990 [C3] activates C3AR1.
* C3AR1 indirectly activates NFKB1/RELA.
* NFKB1/RELA has lost its interaction with NFKBIA.
* NFKB1/RELA induces expression of TNF, IL1B, IL6, IL12A/IL12B and CXCL8.
* C5 activates C5AR1.
* C5AR1 indirectly activates NFKB1/RELA.
* Ethanol activates C1QA/C1QB.
* Ethanol indirectly activates IL17A.
* IL17A activates the complex of IL17RA + IL17RC.
* The complex of IL17RA + IL17RC indirectly activates NFKBIA.
* LY96 activates TICAM1.
* TICAM1 activates the complex of TRAF3 + TRAF6.
* MYD88 activates the complex of IRAK1 + IRAK4.
* The complex of IRAK1 + IRAK4 activates TRAF6.
* TRAF6 activates the complex of MAP3K7 + TAB1 + TAB2.
* The complex of MAP3K7 + TAB1 + TAB2 activates CHUK/IKBKB/IKBKG by phosphorylation.
* CHUK/IKBKB/IKBKG phosphorylates NFKBIA.
* TRAF3 activates TBK1.
* TBK1 activates IRF3 by phosphorylation.
* IRF3 induces expression of IFNB1.
* FASLG activates FAS.
* FAS activates FADD.
* FADD activates CASP8.
* CASP8 activates CASP3.
* TNF activates TNFRSF1A.
* TNFRSF1A activates the complex of FADD + TRADD and the complex of RIPK1 + TRADD.
* TNFRSF1A indirectly activates SREBF1.
* The complex of FADD + TRADD activates CASP8.
* The complex of RIPK1 + TRADD activates the complex of MAP3K7 + TAB3 + TAB2.
* The complex of MAP3K7 + TAB3 + TAB2 activates CHUK/IKBKB/IKBKG by phosphorylation.
* SREBF1 indirectly activates SREBF1.
* SREBF1 induces expression of FASN, ACACA, SCD/SCD5 and LPIN1/LPIN2/LPIN3.
* TRA2B/TRA2A activates LPIN1/LPIN2/LPIN3.
* LPIN1/LPIN2/LPIN3 activates the complex of PPARA + PPARGC1A.
* LPIN1/LPIN2/LPIN3 inhibits SREBF1.
* The complex of PPARA + PPARGC1A induces expression of CPT1A, ACADVL, ACADM and ACOX3/ACOX1.
* ADIPOQ activates ADIPOR2/ADIPOR1.
* ADIPOR2/ADIPOR1 indirectly activates Calcium cation.
* Calcium cation activates CAMKK2.
* CAMKK2 activates PRKAA2 group (PRKAA2, PRKAA1, PRKAB1, PRKAB2, PRKAG3, PRKAG1, PRKAG2) by phosphorylation.
* PRKAA2 group activates PPARGC1A and MLYCD by phosphorylation.
* PRKAA2 group inhibits ACACB and ACACA by phosphorylation.
* PRKAA2 group activates NAD+.
* PRKAA2 group indirectly inhibits SREBF1.
* Ethanol indirectly inhibits ADIPOR2/ADIPOR1 and PRKAA2 group.
* Ethanol activates NOX4.
* NOX4 activates Reactive oxygen species.
* Reactive oxygen species inhibits AKT3/AKT2/AKT1.
* Reactive oxygen species activates MAP3K5, MAP2K3/MAP2K6 and MAP3K14.
* MAP3K5 activates MAP2K4/MAP2K7.
* MAP2K4/MAP2K7 activates MAPK9/MAPK8/MAPK10 by phosphorylation.
* AKT3/AKT2/AKT1 activates CTNNB1 by phosphorylation.
* AKT3/AKT2/AKT1 inhibits GSK3B by phosphorylation.
* GSK3B inhibits CTNNB1 by phosphorylation.
* CTNNB1 activates TCF7/TCF7L2.
* TCF7/TCF7L2 induces expression of CCND1.
* MAP2K3/MAP2K6 activates MAPK13 group (MAPK13, MAPK14, MAPK11, MAPK12).
* MAP3K14 activates CHUK/IKBKB/IKBKG.
* NFKBIA has lost its interaction with RELA/NFKB1.
* Acetaldehyde indirectly inhibits PRKAA2 group.
* Malonyl-CoA inhibits CPT1A/CPT1B/CPT1C.
* Reactive oxygen species indirectly inhibits PRKAA2 group.

[Genes]
* ADH5 (144230130): S-(hydroxymethyl)glutathione dehydrogenase / alcohol dehydrogenase [K00121; EC 1.1.1.284, 1.1.1.1]
* ALDH3A2 (144217071): aldehyde dehydrogenase (NAD+) [K00128; EC 1.2.1.3]
* ALDH16A1 (144217542): aldehyde dehydrogenase (NAD+) [K00128; EC 1.2.1.3]
* ALDH2 (144218089): aldehyde dehydrogenase (NAD+) [K00128; EC 1.2.1.3]
* ALDH1B1 (144224987): aldehyde dehydrogenase (NAD+) [K00128; EC 1.2.1.3]
* ALDH9A1 (144228231): aldehyde dehydrogenase family 9 member A1 [K00149; EC 1.2.1.47, 1.2.1.3]
* ACOX3 (144220369): acyl-CoA oxidase [K00232; EC 1.3.3.6]
* ACOX1 (144223895): acyl-CoA oxidase [K00232; EC 1.3.3.6]
* ACADM (144243850): acyl-CoA dehydrogenase [K00249; EC 1.3.8.7]
* SCD (144218500): stearoyl-CoA desaturase (Delta-9 desaturase) [K00507; EC 1.14.19.1]
* SCD5 (144240458): stearoyl-CoA desaturase (Delta-9 desaturase) [K00507; EC 1.14.19.1]
* FASN (144224690): fatty acid synthase, animal type [K00665; EC 2.3.1.85]
* C2 (144228993): complement component 2 [K01332; EC 3.4.21.43]
* MLYCD (144223426): malonyl-CoA decarboxylase [K01578; EC 4.1.1.9]
* ACACB (144233159): acetyl-CoA carboxylase / biotin carboxylase 2 [K01946; EC 6.4.1.2, 6.3.4.14, 2.1.3.15]
* CTNNB1 (144223567): catenin beta 1 [K02105]
* CASP3 (144229922): caspase 3 [K02187; EC 3.4.22.56]
* FADD (144233556): FAS-associated death domain protein [K02373]
* NFKB1 (144224662): nuclear factor NF-kappa-B p105 subunit [K02580]
* TCF7 (144235191): transcription factor 7 [K02620]
* RIPK1 (144236404): receptor-interacting serine/threonine-protein kinase 1 [K02861; EC 2.7.11.1]
* GSK3B (144242007): glycogen synthase kinase 3 beta [K03083; EC 2.7.11.26]
* TNF (144228961): tumor necrosis factor superfamily, member 2 [K03156]
* TNFRSF1A (144227507): tumor necrosis factor receptor superfamily member 1A [K03158]
* TRADD (144224495): tumor necrosis factor receptor type 1-associated DEATH domain protein [K03171]
* TRAF3 (144241891): TNF receptor-associated factor 3 [K03174]
* TRAF6 (144242511): TNF receptor-associated factor 6 [K03175; EC 2.3.2.27]
* C1QA (144241170): complement C1q subcomponent subunit A [K03986]
* C1QB (144241194): complement C1q subcomponent subunit B [K03987]
* 144219990: complement component 3 [K03990]
* C5 (144236197): complement component 5 [K03994]
* C3AR1 (144227452): C3a anaphylatoxin chemotactic receptor [K04009]
* C5AR1 (144217682): C5a anaphylatoxin chemotactic receptor 1 [K04010]
* FASLG (144224910): tumor necrosis factor ligand superfamily member 6 [K04389]
* FAS (144221418): tumor necrosis factor receptor superfamily member 6 [K04390]
* CD14 (144235257): monocyte differentiation antigen CD14 [K04391]
* CASP8 (144217868): caspase 8 [K04398; EC 3.4.22.61]
* TAB1 (144226509): TAK1-binding protein 1 [K04403]
* TAB2 (144241456): TAK1-binding protein 2 [K04404]
* MAP3K5 (144241554): mitogen-activated protein kinase kinase kinase 5 [K04426; EC 2.7.11.25]
* MAP3K7 (144220112): mitogen-activated protein kinase kinase kinase 7 [K04427; EC 2.7.11.25]
* MAP2K4 (144217179): mitogen-activated protein kinase kinase 4 [K04430; EC 2.7.12.2]
* MAP2K7 (144216387): mitogen-activated protein kinase kinase 7 [K04431; EC 2.7.12.2]
* MAP2K3 (144217090): mitogen-activated protein kinase kinase 3 [K04432; EC 2.7.12.2]
* MAP2K6 (144244955): mitogen-activated protein kinase kinase 6 [K04433; EC 2.7.12.2]
* MAPK9 (144216810): mitogen-activated protein kinase 8/9/10 (c-Jun N-terminal kinase) [K04440; EC 2.7.11.24]
* MAPK8 (144217028): mitogen-activated protein kinase 8/9/10 (c-Jun N-terminal kinase) [K04440; EC 2.7.11.24]
* MAPK10 (144232328): mitogen-activated protein kinase 8/9/10 (c-Jun N-terminal kinase) [K04440; EC 2.7.11.24]
* MAPK13 (144224078): p38 MAP kinase [K04441; EC 2.7.11.24]
* MAPK14 (144224079): p38 MAP kinase [K04441; EC 2.7.11.24]
* MAPK11 (144226432): p38 MAP kinase [K04441; EC 2.7.11.24]
* MAPK12 (144226613): p38 MAP kinase [K04441; EC 2.7.11.24]
* AKT3 (144229726): RAC serine/threonine-protein kinase [K04456; EC 2.7.11.1]
* AKT2 (144239761): RAC serine/threonine-protein kinase [K04456; EC 2.7.11.1]
* AKT1 (144241842): RAC serine/threonine-protein kinase [K04456; EC 2.7.11.1]
* MAP3K14 (144217957): mitogen-activated protein kinase kinase kinase 14 [K04466; EC 2.7.11.25]
* CHUK (144243624): inhibitor of nuclear factor kappa-B kinase subunit alpha [K04467; EC 2.7.11.10]
* TCF7L2 (144244218): transcription factor 7-like 2 [K04491]
* CCND1 (144233558): G1/S-specific cyclin-D1 [K04503]
* IL1B (144239426): interleukin 1 beta [K04519]
* MYD88 (144239840): myeloid differentiation primary response protein MyD88 [K04729]
* IRAK1 (144236008): interleukin-1 receptor-associated kinase 1 [K04730; EC 2.7.11.1]
* IRAK4 (144222687): interleukin-1 receptor-associated kinase 4 [K04733; EC 2.7.11.1]
* NFKBIA (144235642): NF-kappa-B inhibitor alpha [K04734]
* RELA (144227977): transcription factor p65 [K04735]
* IL17RA (144227553): interleukin 17 receptor A [K05164]
* IL17RC (144221116): interleukin 17 receptor C [K05166]
* LY96 (144221969): lymphocyte antigen 96 [K05400]
* TIRAP (144225385): toll-interleukin 1 receptor (TIR) domain-containing adaptor protein [K05403]
* IL6 (144226285): interleukin 6 [K05405]
* IL12A (144223068): interleukin 12A [K05406]
* TBK1 (144240786): TANK-binding kinase 1 [K05410; EC 2.7.11.10]
* IRF3 (144217790): interferon regulatory factor 3 [K05411]
* IFNB1 (144240365): interferon beta [K05415]
* IL12B (144245370): interleukin 12B [K05425]
* IL17A (144222374): interleukin 17A [K05489]
* TICAM1 (144245114): toll-like receptor adapter molecule 1 [K05842]
* SREBF1 (144217290): sterol regulatory element-binding transcription factor 1 [K07197]
* PRKAA2 (144228845): 5'-AMP-activated protein kinase, catalytic alpha subunit [K07198; EC 2.7.11.31]
* PRKAA1 (144231065): 5'-AMP-activated protein kinase, catalytic alpha subunit [K07198; EC 2.7.11.31]
* PRKAB1 (144233189): 5'-AMP-activated protein kinase, regulatory beta subunit [K07199]
* PRKAB2 (144236832): 5'-AMP-activated protein kinase, regulatory beta subunit [K07199]
* PRKAG3 (144218629): 5'-AMP-activated protein kinase, regulatory gamma subunit [K07200]
* PRKAG1 (144222724): 5'-AMP-activated protein kinase, regulatory gamma subunit [K07200]
* PRKAG2 (144229527): 5'-AMP-activated protein kinase, regulatory gamma subunit [K07200]
* FOXO1 (144222110): forkhead box protein O1 [K07201]
* PPARGC1A (144241911): alpha peroxisome proliferator-activated receptor gamma coactivator 1-alpha [K07202]
* IKBKB (144239110): inhibitor of nuclear factor kappa-B kinase subunit beta [K07209; EC 2.7.11.10]
* IKBKG (144229648): inhibitor of nuclear factor kappa-B kinase subunit gamma [K07210]
* PPARA (144226592): peroxisome proliferator-activated receptor alpha [K07294]
* ADIPOQ (144223733): adiponectin [K07296]
* ADIPOR2 (144227548): adiponectin receptor [K07297]
* ADIPOR1 (144238195): adiponectin receptor [K07297]
* CAMKK2 (144218170): calcium/calmodulin-dependent protein kinase kinase 2 [K07359; EC 2.7.11.17]
* CYP2E1 (144230687): cytochrome P450 family 2 subfamily E1 [K07415; EC 1.14.14.-]
* CPT1A (144233559): carnitine O-palmitoyltransferase 1, liver isoform [K08765; EC 2.3.1.21]
* FOXO3 (144244603): forkhead box protein O3 [K09408]
* ACADVL (144217083): very long chain acyl-CoA dehydrogenase [K09479; EC 1.3.8.9]
* CXCL8 (144220146): interleukin 8 [K10030]
* ACACA (144216264): acetyl-CoA carboxylase / biotin carboxylase 1 [K11262; EC 6.4.1.2, 6.3.4.14, 2.1.3.15]
* TAB3 (144216048): TAK1-binding protein 3 [K12793]
* TRA2B (144223613): transformer-2 protein [K12897]
* TRA2A (144241018): transformer-2 protein [K12897]
* 144230114: alcohol dehydrogenase 4 [K13980; EC 1.1.1.1]
* ALDH7A1 (144235162): aldehyde dehydrogenase family 7 member A1 [K14085; EC 1.2.1.31, 1.2.1.8, 1.2.1.3]
* LPIN1 (144220629): phosphatidate phosphatase LPIN [K15728; EC 3.1.3.4]
* LPIN2 (144243045): phosphatidate phosphatase LPIN [K15728; EC 3.1.3.4]
* LPIN3 (144243717): phosphatidate phosphatase LPIN [K15728; EC 3.1.3.4]
* CPT1B (144226622): carnitine O-palmitoyltransferase 1, muscle isoform [K19523; EC 2.3.1.21]
* CPT1C (144217632): carnitine O-palmitoyltransferase 1, brain isoform [K19524; EC 2.3.1.21]
* NOX4 (144230705): NADPH oxidase 4 [K21423; EC 1.6.3.-]
